Biotin biosynthesis in Lentinus tigrinus ALCF2SS1-6

Class: Cofactor biosynthesis. Proteins placed by automatic annotation (unreviewed entries).

Other members. Genes: L227DRAFT_524807 (A0A5C2SB63), L227DRAFT_592139 (A0A5C2SP12)
